Reactions with no subsystem in Mycobacterium ulcerans (strain Agy99) (part 2 of 5)
Subsystem of Path2Models BMID000000141880, a genome-scale metabolic model of Mycobacterium ulcerans (strain Agy99). It holds 678 reactions and 428 genes.

reaction | equation | compartment | EC | gene rule | PMID
MNXR64068_i | hexacosanoyl-CoA + holo-[acyl-carrier protein] <=> a cerotoyl-[acp] + CoA | intracellular | 2.3.1.- | - | -
MNXR20823_i | NADH(2-) + a trans-hexacos-2-enoyl-[acp] <=> a cerotoyl-[acp] + NAD(+) | intracellular | 2.3.1.- | - | -
MNXR2968_i: L-Histidinol:NAD+ oxidoreductase | 3 H(+) + 2 NADH(2-) + L-histidine zwitterion <=> L-histidinol(1+) + H2O + 2 NAD(+) | intracellular | 1.1.1.23 | MUL_1572 or MetaCyc_GCUY_1742_MONOMER | -
MNXR61938_i | DNA + NAD(+) + (deoxynucleotides)(m) <=> AMP + beta-nicotinamide D-ribonucleotide + (deoxynucleotides)(m) | intracellular | 6.5.1.2 | MetaCyc_GCUY_2101_MONOMER | -
MNXR61937_i | diphosphate(3-) + AMP + deoxyribonucleotide <=> deoxyribonucleotide + ATP + (deoxynucleotides)(m) | intracellular | 6.5.1.1 | MetaCyc_GCUY_3545_MONOMER or MetaCyc_GCUY_4448_MONOMER or MetaCyc_GCUY_4537_MONOMER | -
MNXR21502_i | H(+) + NADH(2-) + 3-dehydrocholate <=> cholate + NAD(+) | intracellular | 1.1.1.- | MetaCyc_GCUY_536_MONOMER | -
MNXR6858_i: 3alpha,7alpha,12alpha-Trihydroxy-5beta-cholanate:NAD+ 7-oxidoreductase | H(+) + NADH(2-) + 3alpha,12alpha-dihydroxy-7-oxo-5beta-cholanate <=> cholate + NAD(+) | intracellular | 1.1.1.159 | - | -
MNXR7088_i: 3alpha,7alpha,12alpha-trihydroxy-5beta-cholanate:NADP+ 12-oxidoreductase | H(+) + 3alpha,7alpha-dihydroxy-12-oxo-5beta-cholanate + NADPH <=> cholate + NADP(+) | intracellular | 1.1.1.176 | - | -
MNXR61889_i | H(+) + 3-oxo-cholyl-CoA + NADPH <=> choloyl-CoA + NADP(+) | intracellular | 1.1.1.- | MetaCyc_GCUY_536_MONOMER | -
MNXR3146_i | H(+) + (S)-2-hydroxy-2-ethyl-3-oxobutanoate + NADPH <=> (2R,3R)-2,3-dihydroxy-3-methylpentanoate + NADP(+) | intracellular | 1.1.1.86 | MetaCyc_GCUY_2117_MONOMER | -
MNXR24265_i | 3 H(+) + methyl-1,4-benzoquinone + NADPH <=> methyl-1,4-benzoquinol + NADP(+) | intracellular | 1.6.5.- | MetaCyc_GCUY_2591_MONOMER | -
MNXR60400_i: NADPH:quinone oxidoreductase | H(+) + a quinone + NADPH <=> a quinol + NADP(+) | intracellular | 1.6.5.10, 1.6.5.2 | MetaCyc_GCUY_2591_MONOMER | -
MNXR37177_i | a quinone + (S)-malate <=> a quinol + oxaloacetate | intracellular | 1.1.5.4 | MetaCyc_GCUY_2272_MONOMER | -
MNXR1171_i: citrate oxaloacetate-lyase (forming acetate from the pro-S carboxymethyl group of citrate) | citrate <=> acetate + oxaloacetate | intracellular | 4.1.3.6 | MUL_3451 or MUL_3776 or MUL_4021 or MUL_0255 or MUL_0259 or MUL_2494 or MetaCyc_GCUY_3905_MONOMER | -
MNXR15807_i: O3-acetyl-L-serine:thiosulfate 2-amino-2-carboxyethyltransferase (reducing, L-cysteine-forming) | H(+) + thioredoxin + trioxidosulfanidosulfate(1-) + O-acetyl-L-serine zwitterion <=> thioredoxin disulfide + acetate + L-cysteine zwitterion + HSO(3)(-) | intracellular | 2.5.1.47, 2.5.1.49, 4.2.99.8 | MUL_0242 or MUL_1465 or MUL_4259 or MUL_1438 | -
MNXR585_i: O-acetyl-L-homoserine:methanethiol 3-amino-3-carboxypropyltransferase | H(+) + acetate + L-methionine zwitterion <=> methanethiol + O-acetyl-L-homoserine zwitterion | intracellular | 2.5.1.49, 4.2.99.10 | MetaCyc_GCUY_1611_MONOMER | -
MNXR15065_i: R02508 | H(+) + succinate(2-) + cystathionine <=> L-cysteine zwitterion + O-succinyl-L-homoserinate(1-) | intracellular | 2.5.1.48 | MUL_0201 | -
MNXR20243_i | O-phosphonato-L-homoserine(2-) + L-cysteine zwitterion <=> L-cystathionine dizwitterion + phosphate | intracellular | 2.5.1.- | MetaCyc_GCUY_397_MONOMER | -
MNXR24160_i | L-cysteine zwitterion + an L-cysteine desulfurase <=> L-alanine zwitterion + an [L-cysteine desulfurase]-S-sulfanyl-L-cysteine | intracellular | 2.8.1.7 | MetaCyc_GCUY_2095_MONOMER | -
RXN-11362 | a carboxy-adenylated small subunit of molybdopterin synthase + an [L-cysteine desulfurase]-S-sulfanyl-L-cysteine <=> a thiocarboxylated small subunit of molybdopterin synthase + an L-cysteine desulfurase + AMP | intracellular | - | - | -
MNXR63500_i | 2 a small subunit of molybdopterin synthase + molybdopterin(3-) <=> 2 a thiocarboxylated small subunit of molybdopterin synthase + precursor Z + H2O | intracellular | 2.8.1.12 | - | -
MNXR9544_i | diphosphate(3-) + precursor Z <=> GTP | intracellular | 4.1.99.18 | MetaCyc_GCUY_1565_MONOMER or MetaCyc_GCUY_4783_MONOMER | -
MNXR37414_i | H(+) + a pimelyl-[acp] + L-alanine zwitterion <=> 8-amino-7-oxononanoic acid zwitterion + CO(2) + holo-[acyl-carrier protein] | intracellular | 2.3.1.47 | MetaCyc_GCUY_4162_MONOMER or MetaCyc_GCUY_1730_MONOMER | -
MNXR37480_i | a DsrEFH complex + a perthiol <=> [DsrEFH complex] persulfide + holo-[acyl-carrier protein] | intracellular | - | - | -
MNXR21810_i | a DsrEFH complex + [DsrC] persulfide <=> [DsrEFH complex] persulfide + a DsrC sulfur carrier protein | intracellular | - | - | -
MNXR37890_i | H(+) + cis-vaccenate + holo-[acyl-carrier protein] <=> a cis-vaccenoyl-[acp] + H2O | intracellular | 3.1.2.14 | - | -
MNXR23894_i | H(+) + a cis-vaccen-2-enoyl-[acp] + NADPH <=> a cis-vaccenoyl-[acp] + NADP(+) | intracellular | - | - | -
MNXR37827_i | 3 H(+) + NADP(+) + 131-oxo-magnesium-protoporphyrin IX 13-monomethyl ester <=> NADPH + 131-hydroxy-magnesium-protoporphyrin IX 13-monomethyl ester | intracellular | 1.14.13.- | - | -
MNXR52397_i | H2O + NADPH + magnesium-protoporphyrin IX 13-monomethyl ester <=> 3 H(+) + NADP(+) + 131-hydroxy-magnesium-protoporphyrin IX 13-monomethyl ester | intracellular | 1.14.13.- | - | -
MNXR6898_i: 12beta-hydroxysteroid:NADP+ 12-oxidoreductase | H(+) + 3alpha,7alpha-dihydroxy-12-oxo-5beta-cholanate + NADPH <=> 3alpha,7alpha,12beta-trihydroxy-5beta-cholanate + NADP(+) | intracellular | 1.1.1.238 | - | -
MNXR32099_i | H(+) + NADPH + precorrin-6A <=> NADP(+) + precorrin-6B | intracellular | 1.3.1.54 | MetaCyc_GCUY_2455_MONOMER | -
MNXR61626_i | H(+) + NADPH + acetoacetyl-CoA <=> (S)-3-hydroxybutanoyl-CoA(4-) + NADP(+) | intracellular | 1.1.1.157 | MetaCyc_GCUY_4636_MONOMER | -
MNXR62429_i | H(+) + NADH(2-) + acetoacetyl-CoA <=> (S)-3-hydroxybutanoyl-CoA(4-) + NAD(+) | intracellular | 1.1.1.35 | - | -
MNXR5458_i: androstan-3alpha,17beta-diol:NAD+ oxidoreductase | H(+) + NADH(2-) + 17beta-hydroxy-5alpha-androstan-3-one <=> androstane-3alpha,17beta-diol + NAD(+) | intracellular | 1.1.1.53 | MetaCyc_GCUY_1218_MONOMER | -
MNXR26379_i | 2 H(+) + NADH(2-) + urate <=> 9H-xanthine + H2O + NAD(+) | intracellular | 1.17.1.4 | - | -
MNXR22552_i | NADH(2-) + CO(2) + D-ribulose 5-phosphate(2-) <=> 6-phosphonatooxy-D-gluconate + NAD(+) | intracellular | 1.1.1.- | MetaCyc_GCUY_3174_MONOMER | -
MNXR8037_i: fluoroacetaldehyde:NAD+ oxidoreductase | H2O + fluoroacetaldehyde + NAD(+) <=> 2 H(+) + NADH(2-) + fluoroacetate | intracellular | 1.2.1.69 | - | -
MNXR62331_i | H(+) + NADH(2-) + bicarbonate + propanoyl-CoA <=> CoA + H2O + NAD(+) + (S)-methylmalonate semialdehyde | intracellular | 1.2.1.27 | - | -
MNXR37261_i | H2O + NAD(+) + precorrin-3B <=> H(+) + NADH(2-) + precorrin-3A(7-) + dioxygen | intracellular | 1.14.13.83 | MetaCyc_GCUY_2447_MONOMER | -
MNXR61443_i | H(+) + NADH(2-) + 2-methylacetoacetyl-CoA(4-) <=> 2-methyl-3-hydroxybutyryl-CoA + NAD(+) | intracellular | 1.1.1.178 | - | -
MNXR64201_i | H2O + 2-methylbut-2-enoyl-CoA <=> 2-methyl-3-hydroxybutyryl-CoA | intracellular | 4.2.1.17 | MetaCyc_GCUY_404_MONOMER or MetaCyc_GCUY_405_MONOMER or MetaCyc_GCUY_431_MONOMER or MetaCyc_GCUY_727_MONOMER or MetaCyc_GCUY_899_MONOMER or MetaCyc_GCUY_941_MONOMER or MetaCyc_GCUY_943_MONOMER or MetaCyc_GCUY_1168_MONOMER or MetaCyc_GCUY_1296_MONOMER or MetaCyc_GCUY_1302_MONOMER or MetaCyc_GCUY_1588_MONOMER or MetaCyc_GCUY_1652_MONOMER or MetaCyc_GCUY_2066_MONOMER or MetaCyc_GCUY_3447_MONOMER or MetaCyc_GCUY_4004_MONOMER or MetaCyc_GCUY_4192_MONOMER or MetaCyc_GCUY_4228_MONOMER or MetaCyc_GCUY_4799_MONOMER | -
MNXR21503_i | H(+) + NADH(2-) + 3-dehydrocholate <=> isocholate + NAD(+) | intracellular | - | - | -
MNXR63996_i | 2 H(+) + NADH(2-) + actinorhodin intermediate + dioxygen + flavin mononucleotide <=> actinorhodin + FMNH2 + NAD(+) | intracellular | - | - | -
MNXR62101_i | 3 H(+) + flavin mononucleotide + 2 cob(I)yrinate a,c-diamide <=> FMNH2 + 2 cob(II)yrinic acid a,c diamide(4-) | intracellular | 1.16.8.1 | - | -
MNXR63614_i | 2 H2O + 2 ATP + 2 L-glutamine zwitterion + cobyrinate <=> 3 H(+) + 2 ADP + 2 L-glutamate + 2 phosphate + cob(II)yrinic acid a,c diamide(4-) | intracellular | 6.3.5.11 | MetaCyc_GCUY_2276_MONOMER | -
MNXR33709_i: L-Lysine:2-oxoglutarate 6-aminotransferase | 2-oxoglutarate + L-lysinium(1+) <=> allysine zwitterion + L-glutamate | intracellular | 2.6.1.36 | MUL_2644 or MetaCyc_GCUY_2791_MONOMER | -
MNXR37108_i | a tetrahydrofolate-glutamate + ATP + L-glutamate <=> a tetrahydrofolate-glutamate + ADP + phosphate | intracellular | 6.3.2.17 | MetaCyc_GCUY_3850_MONOMER | -
MNXR37935_i | a 5,10-methylene-tetrahydrofolate + ATP + L-glutamate <=> a 5,10-methylene-tetrahydrofolate + ADP + phosphate | intracellular | 6.3.2.17 | - | -
MNXR37110_i | ATP + an N10-formyl-tetrahydrofolate + L-glutamate <=> ADP + an N10-formyl-tetrahydrofolate + phosphate | intracellular | 6.3.2.17 | - | -
MNXR23444_i | H(+) + NADH(2-) + FMNH2 + dioxygen <=> 5,6-dimethylbenzimidazole + D-erythrose 4-phosphate(2-) + unknown + NAD(+) | intracellular | 1.14.99.40 | - | -
MNXR23091_i | 2 H2O + L-1-piperideine-6-carboxylate + NAD(+) <=> H(+) + NADH(2-) + L-2-aminoadipate | intracellular | 1.2.1.- | - | -
MNXR9877_i | 2 H(+) + AMP + NMNH <=> NADH(2-) + H2O | intracellular | 3.6.1.18, 3.6.1.22, 3.6.1.9 | MetaCyc_GCUY_2669_MONOMER | -
MNXR22454_i | H(+) + NADH(2-) + 2-hexenal <=> (3Z)-hex-3-en-1-ol + NAD(+) | intracellular | - | - | -
MNXR21665_i | H(+) + NADH(2-) + 5-chloro-5-deoxy-D-ribono-γ-lactone <=> 5-chloro-5-deoxy-D-ribose + NAD(+) | intracellular | - | - | -
MNXR21668_i | 5-chloro-5-deoxy-D-ribose + phosphate <=> 5-chloro-5-deoxyribose 1-phosphate + H2O | intracellular | 3.1.3.- | - | -
MNXR21667_i | 5'-chloro-5'-deoxyadenosine + phosphate <=> 5-chloro-5-deoxyribose 1-phosphate + adenine | intracellular | 2.4.2.1 | MetaCyc_GCUY_2818_MONOMER | -
MNXR21687_i | 5'-deoxy-5'-fluoroadenosine + phosphate <=> 5-fluoro-5-deoxy-D-ribose-1-phosphate + adenine | intracellular | 2.4.2.1 | MetaCyc_GCUY_2818_MONOMER | -
MNXR20082_i | H2O + adenosine <=> adenine + aldehydo-D-ribose | intracellular | 3.2.2.7 | - | -
MNXR22786_i | H(+) + ribose-1-arsenate + dihydrolipoate <=> lipoate + aldehydo-D-ribose + arsenite(1-) | intracellular | - | MetaCyc_GCUY_4733_MONOMER | -
MNXR6175_i | H2O + uridine <=> uracil + aldehydo-D-ribose | intracellular | 3.2.2.3 | - | -
MNXR24137_i | uracil + an AP(apurinic or apyrimidinic) site created by glycosylic bond cleavage <=> a DNA with uracil | intracellular | 3.2.2.27 | MetaCyc_GCUY_2146_MONOMER | -
MNXR24028_i | H2O + arsenite(1-) + an oxidized glutaredoxin <=> a reduced glutaredoxin + arsenate(2-) | intracellular | 1.20.4.1 | MetaCyc_GCUY_4733_MONOMER | -
MNXR37677_i | purine ribonucleoside + arsenate(2-) <=> ribose-1-arsenate + purine nucleobase | intracellular | 2.4.2.1 | MetaCyc_GCUY_2818_MONOMER | -
MNXR37237_i | purine ribonucleoside + phosphate <=> alpha-D-ribose 1-phosphate(2-) + purine nucleobase | intracellular | 2.4.2.1 | MetaCyc_GCUY_2818_MONOMER | -
MNXR61444_i | H(+) + NADH(2-) + 3-oxo-fatty acyl-CoA(4-) <=> a (3S)-3-hydroxyacyl-CoA + NAD(+) | intracellular | 1.1.1.211, 1.1.1.35 | - | -
MNXR20609_i | a (3R)-3-hydroxyacyl-CoA <=> a (3S)-3-hydroxyacyl-CoA | intracellular | 5.1.2.3 | - | -
MNXR20333_i | H2O + a trans-2-enoyl-CoA <=> a (3S)-3-hydroxyacyl-CoA | intracellular | 4.2.1.17, 4.2.1.74 | MetaCyc_GCUY_551_MONOMER or MetaCyc_GCUY_404_MONOMER or MetaCyc_GCUY_405_MONOMER or MetaCyc_GCUY_431_MONOMER or MetaCyc_GCUY_727_MONOMER or MetaCyc_GCUY_899_MONOMER or MetaCyc_GCUY_941_MONOMER or MetaCyc_GCUY_943_MONOMER or MetaCyc_GCUY_1168_MONOMER or MetaCyc_GCUY_1296_MONOMER or MetaCyc_GCUY_1302_MONOMER or MetaCyc_GCUY_1588_MONOMER or MetaCyc_GCUY_1652_MONOMER or MetaCyc_GCUY_2066_MONOMER or MetaCyc_GCUY_3447_MONOMER or MetaCyc_GCUY_4004_MONOMER or MetaCyc_GCUY_4192_MONOMER or MetaCyc_GCUY_4228_MONOMER or MetaCyc_GCUY_4799_MONOMER | -
MNXR55548_i: Dihydrolipoamide:NAD+ oxidoreductase | H(+) + NADH(2-) + lipoamide <=> (R)-dihydrolipoamide + NAD(+) | intracellular | 1.8.1.4 | MetaCyc_GCUY_597_MONOMER or MetaCyc_GCUY_2377_MONOMER | -
MNXR55828_i | (R)-dihydrolipoamide + acetyl-CoA(4-) <=> CoA + S-acetyldihydrolipoamide | intracellular | 2.3.1.12 | MetaCyc_GCUY_3708_MONOMER | -
MNXR20165_i | H(+) + NADH(2-) + 3-oxo-Δ4-deoxycholyl-CoA <=> 3-oxo-deoxycholyl-CoA + NAD(+) | intracellular | - | - | -
MNXR20000_i | H(+) + NADH(2-) + 3-oxo-deoxycholyl-CoA <=> deoxycholoyl-CoA(4-) + NAD(+) | intracellular | - | - | -
MNXR8744_i: deoxycholoyl-CoA hydrolase | H2O + deoxycholoyl-CoA(4-) <=> H(+) + CoA + deoxycholate | intracellular | 3.1.2.26 | - | -
MNXR21672_i | NADH(2-) + 4-chloro-crotonyl-CoA + CO(2) <=> chloroethylmalonyl-CoA + NAD(+) | intracellular | 1.1.1.- | - | -
MNXR62457_i | H(+) + 2 CoA + CO(2) + salinosporamide A <=> chloroethylmalonyl-CoA + L-3-cyclohex-2'-enylalanine + acetyl-CoA(4-) | intracellular | - | - | -
MNXR62456_i | H(+) + an aminated amine donor + 3-[(1S)-cyclohex-3-en-1-yl)]-2-oxopropanoate <=> L-3-cyclohex-2'-enylalanine + a deaminated amine donor | intracellular | 2.6.1.- | - | -
MNXR63637_i | H(+) + an aminated amine donor + vanillin <=> vanillylamine + a deaminated amine donor | intracellular | 2.6.1.- | MetaCyc_GCUY_4512_MONOMER | -
MNXR62223_i | 3 H(+) + piperideine + H2O + an aminated amine donor <=> H(+) + cadaverine + a deaminated amine donor | intracellular | 2.6.1.- | MetaCyc_GCUY_2791_MONOMER | -
MNXR61984_i | H2O + acetyl-CoA(4-) + acetoacetyl-CoA <=> H(+) + CoA + (3S)-3-hydroxy-3-methylglutaryl-CoA(5-) | intracellular | 2.3.3.10 | - | -
MNXR61852_i | H(+) + ADP + phosphate + malonyl-CoA <=> acetyl-CoA(4-) + ATP + bicarbonate | intracellular | 6.4.1.2 | MetaCyc_GCUY_432_MONOMER or MetaCyc_GCUY_1479_MONOMER or MetaCyc_GCUY_4796_MONOMER | -
MNXR62080_i | H(+) + ADP + phosphate + (S)-methylmalonyl-CoA <=> ATP + bicarbonate + propanoyl-CoA | intracellular | 6.4.1.3 | MetaCyc_GCUY_1479_MONOMER or MetaCyc_GCUY_3908_MONOMER or MetaCyc_GCUY_4796_MONOMER or MetaCyc_GCUY_4797_MONOMER | -
MNXR6776_i | oxaloacetate + phosphate <=> bicarbonate + phosphoenolpyruvate | intracellular | 4.1.1.31 | MetaCyc_GCUY_2004_MONOMER | -
MNXR20175_i | H(+) + a carboxylated-biotinylated [BCCP dimer] + ADP + phosphate <=> ATP + bicarbonate + a biotinylated [BCCP dimer] | intracellular | 6.3.4.14 | - | -
MNXR22800_i | 2 a biotinylated [BCCP monomer] <=> a biotinylated [BCCP dimer] | intracellular | - | - | -
MNXR63875_i | a biotinylated [BCCP dimer] + malonyl-CoA <=> a carboxylated-biotinylated [BCCP dimer] + acetyl-CoA(4-) | intracellular | 6.4.1.2 | MetaCyc_GCUY_432_MONOMER | -
MNXR62028_i | CoA + 2-methylacetoacetyl-CoA(4-) <=> acetyl-CoA(4-) + propanoyl-CoA | intracellular | 2.3.1.9 | MetaCyc_GCUY_402_MONOMER or MetaCyc_GCUY_487_MONOMER or MetaCyc_GCUY_1348_MONOMER or MetaCyc_GCUY_3146_MONOMER or MetaCyc_GCUY_4060_MONOMER or MetaCyc_GCUY_4198_MONOMER or MetaCyc_GCUY_4222_MONOMER or MetaCyc_GCUY_4234_MONOMER or MetaCyc_GCUY_4809_MONOMER | -
MNXR61478_i | H2O + oxaloacetate + propanoyl-CoA <=> H(+) + CoA + (2S,3S)-2-methylcitrate(3-) | intracellular | 2.3.3.5 | MetaCyc_GCUY_2646_MONOMER | -
MNXR24111_i | CoA + a [pyruvate dehydrogenase E2 protein] N6-S-acetyldihydrolipoyl-L-lysine <=> a [pyruvate dehydrogenase E2 protein] N6-dihydrolipoyl-L-lysine + acetyl-CoA(4-) | intracellular | 2.3.1.12 | MetaCyc_GCUY_3708_MONOMER | -
MNXR24110_i | H(+) + NADH(2-) + a [pyruvate dehydrogenase E2 protein] N6-lipoyl-L-lysine <=> a [pyruvate dehydrogenase E2 protein] N6-dihydrolipoyl-L-lysine + NAD(+) | intracellular | 1.8.1.4 | MetaCyc_GCUY_597_MONOMER or MetaCyc_GCUY_2377_MONOMER | -
MNXR20167_i | H(+) + NADH(2-) + 3-oxo-Δ4-cholyl-CoA <=> 3-oxo-cholyl-CoA + NAD(+) | intracellular | - | - | -
MNXR20166_i | H(+) + NADH(2-) + 3-oxo-Δ4,6-cholyl-CoA <=> 3-oxo-Δ4-deoxycholyl-CoA + NAD(+) | intracellular | - | - | -
MNXR37719_i | 5,6,7,8-tetrahydrobiopterin + NAD(+) <=> H(+) + NADH(2-) + 7,8-dihydrobiopterin | intracellular | 1.5.1.- | - | -
MNXR37718_i | 4a-hydroxytetrahydrobiopterin <=> H2O + 7,8-dihydrobiopterin | intracellular | 4.2.1.96 | MetaCyc_GCUY_4789_MONOMER or MetaCyc_GCUY_1190_MONOMER | -
MNXR24515_i | NAD(+) + an arachidoyl-[acp] <=> NADH(2-) + a trans-eicos-2-enoyl-[acp] | intracellular | 2.3.1.- | - | -
MNXR24494_i | a (R)-3-hydroxyarachidoyl-[acp] <=> a trans-eicos-2-enoyl-[acp] + H2O | intracellular | 2.3.1.- | - | -
MNXR61473_i | H(+) + NADH(2-) + a [lipoyl-carrier protein] N6-lipoyl-L-lysine <=> a [lipoyl-carrier protein] N6-dihydrolipoyl-L-lysine + NAD(+) | intracellular | 1.8.1.4 | MetaCyc_GCUY_597_MONOMER or MetaCyc_GCUY_2377_MONOMER | -
MNXR64013_i | H(+) + NADH(2-) + a trans-delta2-cis,cis-delta19,31-C50:3-[acp] <=> a cis,cis-delta19,31-C50:2-[acp] + NAD(+) | intracellular | 1.3.1.- | MetaCyc_GCUY_1664_MONOMER | -
MNXR24530_i | a C52-α-meroacyl-[acp] <=> a cis,cis-delta19,31-C50:2-[acp] | intracellular | 2.1.1.- | - | -
MNXR64015_i | H(+) + NADH(2-) + a trans-delta2-cis-delta19-C38:2-[acp] <=> a cis-delta19-C38:1-[acp] + NAD(+) | intracellular | 1.3.1.- | MetaCyc_GCUY_1664_MONOMER | -
MNXR64018_i | a cis-delta19-C38:1-[acp] + a malonyl-[acp] <=> a cis-delta21-3-oxo-C40:1-[acp] + CO(2) + holo-[acyl-carrier protein] | intracellular | 2.3.1.41 | MetaCyc_GCUY_817_MONOMER or MetaCyc_GCUY_1481_MONOMER | -
MNXR64043_i | H(+) + a cis-delta21-3-oxo-C40:1-[acp] + NADPH <=> a cis-delta21-3-hydroxyC40:1-[acp] + NADP(+) | intracellular | 1.1.1.100 | MetaCyc_GCUY_1347_MONOMER or MetaCyc_GCUY_2337_MONOMER or MetaCyc_GCUY_4022_MONOMER or MetaCyc_GCUY_4181_MONOMER | -
MNXR24502_i | a cis-delta21-3-hydroxyC40:1-[acp] <=> a trans-delta2-cis-delta21-C40:2-[acp] + H2O | intracellular | - | - | -
MNXR24546_i | a cis,cis-delta3,21-C40:2-[acp] <=> a trans-delta2-cis-delta21-C40:2-[acp] | intracellular | - | - | -
MNXR37828_i | 3 H(+) + NADP(+) + divinyl protochlorophyllide a <=> NADPH + 131-oxo-magnesium-protoporphyrin IX 13-monomethyl ester | intracellular | 1.14.13.- | - | -
MNXR9994_i | H(+) + 3alpha,12alpha-dihydroxy-7-oxo-5beta-cholanate + NADPH <=> 7-epicholate + NADP(+) | intracellular | 1.1.1.201 | - | -
MNXR35716_i: NADPH2:quinone oxidoreductase | a quinone + NADPH <=> NADP(+) + semiquinone | intracellular | 1.6.5.5 | MetaCyc_GCUY_4494_MONOMER or MetaCyc_GCUY_4848_MONOMER | -
MNXR18770_i | H(+) + NADPH + 4-(3'-acetyl-5'-hydroxy-4'-oxo-1',4'-dihydronapthalen-2'-yl)-3-oxobutanoate <=> NADP(+) + (S)-4-(3'-acetyl-5'-hydroxy-4'-oxo-1',4'-dihydronapthalen-2'-yl)-3-hydroxybutanoate | intracellular | 1.1.1.- | - | -
MNXR64086_i | H(+) + a cis-delta17-3-oxo-C36:1-[acp] + NADPH <=> a cis-delta17-3-hydroxyC36:1-[acp] + NADP(+) | intracellular | 1.1.1.100 | MetaCyc_GCUY_1347_MONOMER or MetaCyc_GCUY_2337_MONOMER or MetaCyc_GCUY_4022_MONOMER or MetaCyc_GCUY_4181_MONOMER | -
MNXR24591_i | a cis-delta17-3-hydroxyC36:1-[acp] <=> a trans-delta2-cis-delta17-C36:2-[acp] + H2O | intracellular | - | - | -
MNXR64092_i | H(+) + NADH(2-) + a trans-delta2-cis-delta17-C36:2-[acp] <=> a cis-delta17-C36:1-[acp] + NAD(+) | intracellular | 1.3.1.- | MetaCyc_GCUY_1664_MONOMER | -
MNXR64009_i | a cis-delta17-C36:1-[acp] + a malonyl-[acp] <=> a cis-delta19-3-oxo-C38:1-[acp] + CO(2) + holo-[acyl-carrier protein] | intracellular | 2.3.1.41 | MetaCyc_GCUY_817_MONOMER or MetaCyc_GCUY_1481_MONOMER | -
MNXR64012_i | H(+) + a cis-delta19-3-oxo-C38:1-[acp] + NADPH <=> a cis-delta19-3-hydroxyC38:1-[acp] + NADP(+) | intracellular | 1.1.1.100 | MetaCyc_GCUY_1347_MONOMER or MetaCyc_GCUY_2337_MONOMER or MetaCyc_GCUY_4022_MONOMER or MetaCyc_GCUY_4181_MONOMER | -
MNXR24417_i | a cis-delta19-3-hydroxyC38:1-[acp] <=> a trans-delta2-cis-delta19-C38:2-[acp] + H2O | intracellular | - | - | -
MNXR64058_i | H(+) + a cis,cis-delta5,17-3-oxo-C36:2-[acp] + NADPH <=> a cis,cis-delta5,17-3-hydroxyC36:2[acp] + NADP(+) | intracellular | 1.1.1.100 | MetaCyc_GCUY_1347_MONOMER or MetaCyc_GCUY_2337_MONOMER or MetaCyc_GCUY_4022_MONOMER or MetaCyc_GCUY_4181_MONOMER | -
MNXR24532_i | a cis,cis-delta5,17-3-hydroxyC36:2[acp] <=> a trans-delta2-cis,cis-5,17-C36:3-[acp] + H2O | intracellular | - | - | -
MNXR64027_i | H(+) + NADH(2-) + a trans-delta2-cis,cis-5,17-C36:3-[acp] <=> a cis,cis-delta5,17-C36:2-[acp] + NAD(+) | intracellular | 1.3.1.- | MetaCyc_GCUY_1664_MONOMER | -
MNXR64088_i | a cis,cis-delta5,17-C36:2-[acp] + a malonyl-[acp] <=> a cis,cis-delta7,19-3-oxo-C38:2-[acp] + CO(2) + holo-[acyl-carrier protein] | intracellular | 2.3.1.179 | MetaCyc_GCUY_1480_MONOMER | -
MNXR64040_i | H(+) + a cis,cis-delta7,19-3-oxo-C38:2-[acp] + NADPH <=> a cis,cis-delta7,19-3-hydroxyC38:2-[acp] + NADP(+) | intracellular | 1.1.1.100 | MetaCyc_GCUY_1347_MONOMER or MetaCyc_GCUY_2337_MONOMER or MetaCyc_GCUY_4022_MONOMER or MetaCyc_GCUY_4181_MONOMER | -
MNXR24491_i | a cis,cis-delta7,19-3-hydroxyC38:2-[acp] <=> a trans-delta2-cis-cis-delta7-19-C38:3-[acp] + H2O | intracellular | - | - | -
MNXR64050_i | H(+) + NADH(2-) + a trans-delta2-cis-cis-delta7-19-C38:3-[acp] <=> a cis,cis-delta7,19-C38:2-[acp] + NAD(+) | intracellular | 1.3.1.- | MetaCyc_GCUY_1664_MONOMER | -
MNXR64023_i | a cis,cis-delta7,19-C38:2-[acp] + a malonyl-[acp] <=> a cis,cis-delta9,21-3-oxo-C40:2-[acp] + CO(2) + holo-[acyl-carrier protein] | intracellular | 2.3.1.179 | MetaCyc_GCUY_1480_MONOMER | -
MNXR64037_i | H(+) + a cis,cis-delta9,21-3-oxo-C40:2-[acp] + NADPH <=> a cis,cis-delta9,21-3-hydroxyC40:2-[acp] + NADP(+) | intracellular | 1.1.1.100 | MetaCyc_GCUY_1347_MONOMER or MetaCyc_GCUY_2337_MONOMER or MetaCyc_GCUY_4022_MONOMER or MetaCyc_GCUY_4181_MONOMER | -
MNXR24492_i | a cis,cis-delta9,21-3-hydroxyC40:2-[acp] <=> a trans-delta2-cis,cis-9,21-C40:3-[acp] + H2O | intracellular | - | - | -
MNXR64067_i | H(+) + NADH(2-) + a trans-delta2-cis,cis-9,21-C40:3-[acp] <=> a cis,cis-delta9,21-C40:2-[acp] + NAD(+) | intracellular | 1.3.1.- | MetaCyc_GCUY_1664_MONOMER | -
MNXR64070_i | a cis,cis-delta11,23-3-oxo-C42:2-[acp] + CO(2) + holo-[acyl-carrier protein] <=> a cis,cis-delta9,21-C40:2-[acp] + a malonyl-[acp] | intracellular | 2.3.1.179 | MetaCyc_GCUY_1480_MONOMER | -
MNXR64038_i | a cis-docos-3-enoyl-[acp] + a malonyl-[acp] <=> a cis-delta5-3-oxo-C24:1-[acp] + CO(2) + holo-[acyl-carrier protein] | intracellular | 2.3.1.41 | MetaCyc_GCUY_817_MONOMER or MetaCyc_GCUY_1481_MONOMER | -
MNXR64080_i | H(+) + a cis-delta5-3-oxo-C24:1-[acp] + NADPH <=> a cis-delta5-3-hydroxyC24:1-[acp] + NADP(+) | intracellular | 1.1.1.100 | MetaCyc_GCUY_1347_MONOMER or MetaCyc_GCUY_2337_MONOMER or MetaCyc_GCUY_4022_MONOMER or MetaCyc_GCUY_4181_MONOMER | -
MNXR24474_i | a cis-delta5-3-hydroxyC24:1-[acp] <=> a trans-delta2-cis-delta5-C24:2-[acp] + H2O | intracellular | - | - | -
MNXR64022_i | H(+) + NADH(2-) + a trans-delta2-cis-delta5-C24:2-[acp] <=> a cis-delta5-C24:1-[acp] + NAD(+) | intracellular | 1.3.1.- | MetaCyc_GCUY_1664_MONOMER | -
MNXR64019_i | H(+) + NADH(2-) + a trans-delta2-cis,cis-delta15,33-C52:3-[acp] <=> a cis,cis-delta15,33-C52:2-[acp] + NAD(+) | intracellular | 1.3.1.- | MetaCyc_GCUY_1664_MONOMER | -
MNXR64090_i | a cis,cis-delta15,33-C52:2-[acp] + a malonyl-[acp] <=> a cis,cis-delta17,35-3-oxo-C54:2-[acp] + CO(2) + holo-[acyl-carrier protein] | intracellular | 2.3.1.179 | MetaCyc_GCUY_1480_MONOMER | -
MNXR64025_i | H(+) + a cis,cis-delta17,35-3-oxo-C54:2-[acp] + NADPH <=> a cis,cis-delta17,35-3-hydroxyC54:2-[acp] + NADP(+) | intracellular | 1.1.1.100 | MetaCyc_GCUY_1347_MONOMER or MetaCyc_GCUY_2337_MONOMER or MetaCyc_GCUY_4022_MONOMER or MetaCyc_GCUY_4181_MONOMER | -
MNXR24463_i | a cis,cis-delta17,35-3-hydroxyC54:2-[acp] <=> a trans-delta2-cis,cis-delta17,35-C54:3-[acp] + H2O | intracellular | - | - | -
MNXR64041_i | H(+) + NADH(2-) + a trans-delta2-cis,cis-delta17,35-C54:3-[acp] <=> a cis,cis-delta17,35-C54:2-[acp] + NAD(+) | intracellular | 1.3.1.- | MetaCyc_GCUY_1664_MONOMER | -
MNXR64049_i | H(+) + NADH(2-) + a trans-delta2-cis,cis-delta13,25-C44:3-[acp] <=> a cis,cis-delta13,25-C44:2-[acp] + NAD(+) | intracellular | 1.3.1.- | MetaCyc_GCUY_1664_MONOMER | -
MNXR64060_i | a cis,cis-delta13,25-C44:2-[acp] + a malonyl-[acp] <=> a cis,cis-delta15,27-3-oxo-C46:2-[acp] + CO(2) + holo-[acyl-carrier protein] | intracellular | 2.3.1.179 | MetaCyc_GCUY_1480_MONOMER | -
MNXR64065_i | H(+) + a cis,cis-delta15,27-3-oxo-C46:2-[acp] + NADPH <=> a cis,cis-delta15,27-3-hydroxyC46:2-[acp] + NADP(+) | intracellular | 1.1.1.100 | MetaCyc_GCUY_1347_MONOMER or MetaCyc_GCUY_2337_MONOMER or MetaCyc_GCUY_4022_MONOMER or MetaCyc_GCUY_4181_MONOMER | -
MNXR24548_i | a cis,cis-delta15,27-3-hydroxyC46:2-[acp] <=> a trans-delta2-cis,cis-delta15,27-C46:3-[acp] + H2O | intracellular | - | - | -
MNXR64072_i | H(+) + NADH(2-) + a trans-delta2-cis,cis-delta15,27-C46:3-[acp] <=> a cis,cis-delta15,27-C46:2-[acp] + NAD(+) | intracellular | 1.3.1.- | MetaCyc_GCUY_1664_MONOMER | -
MNXR64076_i | a cis,cis-delta15,27-C46:2-[acp] + a malonyl-[acp] <=> a cis,cis-delta17,29-3-oxo-C48:2-[acp] + CO(2) + holo-[acyl-carrier protein] | intracellular | 2.3.1.179 | MetaCyc_GCUY_1480_MONOMER | -
MNXR64079_i | H(+) + a cis,cis-delta17,29-3-oxo-C48:2-[acp] + NADPH <=> a cis,cis-delta17,29-3-hydroxyC48:2-[acp] + NADP(+) | intracellular | 1.1.1.100 | MetaCyc_GCUY_1347_MONOMER or MetaCyc_GCUY_2337_MONOMER or MetaCyc_GCUY_4022_MONOMER or MetaCyc_GCUY_4181_MONOMER | -
MNXR24568_i | a cis,cis-delta17,29-3-hydroxyC48:2-[acp] <=> a trans-delta2-cis,cis-delta17,29-C48:3-[acp] + H2O | intracellular | - | - | -
MNXR64083_i | H(+) + NADH(2-) + a trans-delta2-cis,cis-delta17,29-C48:3-[acp] <=> a cis,cis-delta17,29-C48:2-[acp] + NAD(+) | intracellular | 1.3.1.- | MetaCyc_GCUY_1664_MONOMER | -
MNXR64087_i | a cis,cis-delta17,29-C48:2-[acp] + a malonyl-[acp] <=> a cis,cis-delta19,31-3-oxo-C50:2-[acp] + CO(2) + holo-[acyl-carrier protein] | intracellular | 2.3.1.179 | MetaCyc_GCUY_1480_MONOMER | -
MNXR64091_i | H(+) + a cis,cis-delta19,31-3-oxo-C50:2-[acp] + NADPH <=> a cis,cis-delta19,31-3-hydroxyC50:2-[acp] + NADP(+) | intracellular | 1.1.1.100 | MetaCyc_GCUY_1347_MONOMER or MetaCyc_GCUY_2337_MONOMER or MetaCyc_GCUY_4022_MONOMER or MetaCyc_GCUY_4181_MONOMER | -
MNXR24411_i | a cis,cis-delta19,31-3-hydroxyC50:2-[acp] <=> a trans-delta2-cis,cis-delta19,31-C50:3-[acp] + H2O | intracellular | - | - | -
MNXR24132_i | H(+) + a trans-Δ3-cis-Δ5-dodecenoyl-[acp] + NADPH <=> a cis-Δ5-dodecenoyl-[acp] + NADP(+) | intracellular | 1.3.1.10 | MetaCyc_GCUY_1664_MONOMER | -
MNXR37315_i | a 3-oxo-cis-Δ7-tetradecenoyl-[acp] + CO(2) + holo-[acyl-carrier protein] <=> a cis-Δ5-dodecenoyl-[acp] + a malonyl-[acp] | intracellular | 2.3.1.41 | MetaCyc_GCUY_817_MONOMER or MetaCyc_GCUY_1481_MONOMER | -
MNXR64069_i | a cis,cis-delta7,25-C44:2-[acp] + a malonyl-[acp] <=> a cis,cis-delta9,27-3-oxo-C46:2-[acp] + CO(2) + holo-[acyl-carrier protein] | intracellular | 2.3.1.179 | MetaCyc_GCUY_1480_MONOMER | -